Pathway: beta-Alanine metabolism - Hymenobacter swuensis
KEGG pathway hsw00410
Organism: Hymenobacter swuensis (Prokaryotes > Bacteria > Bacteroidota > Hymenobacter)
Derived from the reference map by orthology, which does not show that the pathway is active here.
Class: Metabolism > Metabolism of other amino acids

[Pyrimidine degradation, uracil => beta-alanine, thymine => 3-aminoisobutanoate (module M00046, complete in this genome)]
(1) Uracil <=> 5,6-Dihydrouracil. 5,6-Dihydrouracil + NAD+ <=> Uracil + NADH + H+ (R00977, EC 1.3.1.1). Catalysed by dihydropyrimidine dehydrogenase (NAD+) subunit PreT: Hsw_1065; dihydropyrimidine dehydrogenase (NAD+) subunit PreA: Hsw_1064.
(2) 5,6-Dihydrouracil <=> 3-Ureidopropionate. 5,6-Dihydrouracil + H2O <=> 3-Ureidopropionate (R02269, EC 3.5.2.2). Catalysed by dihydropyrimidinase: Hsw_1067.
(3) 3-Ureidopropionate <=> beta-Alanine. 3-Ureidopropionate + H2O <=> beta-Alanine + CO2 + Ammonia (R00905, EC 3.5.1.6). Catalysed by beta-ureidopropionase: Hsw_1066.
(4) New starting compound: Thymine => (R)-5,6-Dihydrothymine. (R)-5,6-Dihydrothymine + NAD+ <=> Thymine + NADH + H+ (R11026, EC 1.3.1.1). Catalysed by dihydropyrimidine dehydrogenase (NAD+) subunit PreT: Hsw_1065; dihydropyrimidine dehydrogenase (NAD+) subunit PreA: Hsw_1064.
(5) (R)-5,6-Dihydrothymine => (R)-3-Ureidoisobutyrate. (R)-5,6-Dihydrothymine + H2O <=> (R)-3-Ureidoisobutyrate (R03055, EC 3.5.2.2). Catalysed by dihydropyrimidinase: Hsw_1067.
(6) (R)-3-Ureidoisobutyrate => (R)-3-Amino-2-methylpropanoate. (R)-3-Ureidoisobutyrate + H2O <=> (R)-3-Amino-2-methylpropanoate + CO2 + Ammonia (R04666, EC 3.5.1.6). Catalysed by beta-ureidopropionase: Hsw_1066.

[Further reactions]
  3-Oxopropanoate => Acetyl-CoA. 3-Oxopropanoate + CoA + NAD+ <=> Acetyl-CoA + CO2 + NADH + H+ (R00705, EC 1.2.1.18, 1.2.1.27). Catalysed by malonate-semialdehyde dehydrogenase (acetylating) / methylmalonate-semialdehyde dehydrogenase: Hsw_1070.
  3-Oxopropanoate => Acetyl-CoA. 3-Oxopropanoate + CoA + NADP+ <=> Acetyl-CoA + CO2 + NADPH + H+ (R00706, EC 1.2.1.18). Catalysed by malonate-semialdehyde dehydrogenase (acetylating) / methylmalonate-semialdehyde dehydrogenase: Hsw_1070.
  beta-Alanine <=> 3-Oxopropanoate. beta-Alanine + 2-Oxoglutarate <=> 3-Oxopropanoate + L-Glutamate (R00908, EC 2.6.1.55). Catalysed by taurine---2-oxoglutarate transaminase: Hsw_1068.
  beta-Alanine => Pantothenate. ATP + (R)-Pantoate + beta-Alanine <=> AMP + Diphosphate + Pantothenate (R02473, EC 6.3.2.1). Catalysed by pantoate--beta-alanine ligase: Hsw_4282.
  L-Aspartate => beta-Alanine. L-Aspartate <=> beta-Alanine + CO2 (R00489, EC 4.1.1.11). Catalysed by aspartate 1-decarboxylase: Hsw_4283.
  3-Aminopropanal => beta-Alanine. 3-Aminopropanal + NAD+ + H2O <=> beta-Alanine + NADH + H+ (R00904, EC 1.2.1.3). Catalysed by aldehyde dehydrogenase (NAD+): Hsw_3846.
  4-Aminobutyraldehyde => 4-Aminobutanoate. 4-Aminobutyraldehyde + NAD+ + H2O <=> 4-Aminobutanoate + NADH + H+ (R02549, EC 1.2.1.3). Catalysed by aldehyde dehydrogenase (NAD+): Hsw_3846.

[Modules complete in this genome]
  Pyrimidine degradation, uracil => beta-alanine, thymine => 3-aminoisobutanoate (M00046)
